Path2Models BMID000000142767: Thiamine metabolism
Organism: Burkholderia phenoliruptrix BR3459a
9 reactions and 9 genes.
The model assigns no subsystems; reactions are grouped by the KEGG pathway of their KEGG reaction, so a group may be only a fragment of its pathway. Arrows are two-way because the pipeline did not curate directions.

reaction | equation | compartment | EC | gene rule | PMID
glycine oxidase | 2-iminoacetate ⇌ glycine | intracellular | 1.4.3.19 | BUPH_06304 | -
L-cysteine:[ThiI] sulfurtransferase | L-cysteine zwitterion + [Enzyme]-cysteine ⇌ L-alanine zwitterion + [Enzyme]-S-sulfanylcysteine | intracellular | 2.8.1.7 | BUPH_01720 or BUPH_02867 | -
ATP:4-amino-2-methyl-5-phosphomethylpyrimidine phosphotransferase | 2-Methyl-4-amino-5-hydroxymethylpyrimidine diphosphate + ADP ⇌ ATP + 4-amino-2-methyl-5-phosphonatomethylpyrimidine(2-) | intracellular | 2.7.4.7 | BUPH_02759 or BUPH_04533 | -
ATP:4-amino-5-hydroxymethyl-2-methylpyrimidine 5-phosphotransferase | H(+) + ADP + 4-amino-2-methyl-5-phosphonatomethylpyrimidine(2-) ⇌ ATP + 4-amino-5-hydroxymethyl-2-methylpyrimidine | intracellular | 2.7.1.49 | BUPH_02759 or BUPH_04533 | -
R03472 | 4-amino-5-hydroxymethyl-2-methylpyrimidine ⇌ 5-amino-1-(5-phosphonato-D-ribosyl)imidazol-3-ium | intracellular | - | BUPH_02944 | -
2-methyl-4-amino-5-hydroxymethylpyrimidine-diphosphate:4-methyl-5-(2-phosphoethyl)-thiazole 2-methyl-4-aminopyridine-5-methenyltransferase | H(+) + 2-Methyl-4-amino-5-hydroxymethylpyrimidine diphosphate + 4-methyl-5-(2-phosphonatooxyethyl)thiazole(2-) ⇌ diphosphate(3-) + thiamine(1+) monophosphate(2-) | intracellular | 2.5.1.3 | BUPH_06301 | -
ATP:thiamin-phosphate phosphotransferase | ATP + thiamine(1+) monophosphate(2-) ⇌ ADP + Thiamine diphosphate | intracellular | 2.7.4.16 | BUPH_03570 | -
Thiamin diphosphate phosphohydrolase | H2O + Thiamine diphosphate ⇌ H(+) + thiamine(1+) monophosphate(2-) + phosphate | intracellular | 3.6.1.15 | BUPH_03570 | -
1-Deoxy-D-xylulose-5-phosphate pyruvate-lyase (carboxylating) | H(+) + pyruvate + D-glyceraldehyde 3-phosphate ⇌ CO(2) + 1-deoxy-D-xylulose 5-phosphate(2-) | intracellular | 2.2.1.7 | BUPH_01519 | -